Protein biosynthesis > ribosome biogenesis > small ribosomal subunit (SSU) > SSU processome > pre-40S ribosomal subunit nuclear assembly > UtpB module > assembly factor (UTP12)
Avicennia marina, MapMan bin assignment (PLAZA 5.0)

Identifier: 17.1.3.2.1.3.3
Parent bin: Protein biosynthesis > ribosome biogenesis > small ribosomal subunit (SSU) > SSU processome > pre-40S ribosomal subunit nuclear assembly > UtpB module

Genes assigned to this bin (1):
- MSTRG.5779
